Organism: Sutcliffiella cohnii. Proteins placed by automatic annotation (unreviewed entries).

Sub-pathway: GMP from XMP (L-Gln route)
Step 1 of 1: GMP synthase (glutamine-hydrolyzing) (EC 6.3.5.2). Genes: guaA (BC6307_24550, A0A223KXN6)
  XMP + L-glutamine + ATP + H2O = GMP + L-glutamate + AMP + diphosphate + 2 H(+) [RHEA:11680]

Pathway: GMP biosynthesis (purine metabolism) in Sutcliffiella cohnii.
